One subsystem of Pantoea.stewartii_3_model (LanCong07/maize), a genome-scale metabolic model of Pantoea stewartii: 31 reactions and 7 genes.
The model file names no subsystems; reactions are grouped by the subsystem or pathway that their identifiers have in BiGG, VMH, KEGG or MetaCyc, so a group may be only a fragment of its pathway.

- D-Gluconate + NAD+ ⇌ 5-Dehydro-D-gluconate + H+ + NADH in the cytosol. 5-keto-D-gluconate 5-reductase, encoded by bin2_SPAdes_re_assembly_contigs_fa_17.
- 5-Dehydro-D-gluconate + H+ + NADH ⇌ L-Idonate + NAD+ in the cytosol. L-idonate 5-dehydrogenase (EC 1.1.1.264, 1.1.1.366), encoded by bin2_SPAdes_re_assembly_contigs_fa_39.
- 5-Dehydro-D-gluconate + H+ + NADPH → L-Idonate + NADP+ in the cytosol. L-indonate 5-dehydrogenase (NADP) (EC 1.1.1.264), encoded by bin2_SPAdes_re_assembly_contigs_fa_39.
- D-Glyceraldehyde + H+ + NADH ⇌ Glycerol + NAD+ in the cytosol. Alcohol dehydrogenase (glycerol) (EC 1.1.1.21, 1.1.1.72), encoded by bin2_SPAdes_re_assembly_contigs_fa_9.
- H2O + NAD+ + Phenylacetaldehyde ⇌ 2 H+ + NADH + Phenylacetic acid in the cytosol. Aldehyde dehydrogenase (phenylacetaldehyde, NAD) (EC 1.2.1.39, 1.2.1.5), encoded by bin2_SPAdes_re_assembly_contigs_fa_9.
- Acetaldehyde + H2O + NAD+ → Acetate + 2 H+ + NADH in the cytosol. Aldehyde dehydrogenase (acetaldehyde, NAD) (EC 1.2.1.3, 1.2.1.5), encoded by bin2_SPAdes_re_assembly_contigs_fa_9.
- Acetaldehyde + H2O + NADP+ → Acetate + 2 H+ + NADPH in the cytosol. Aldehyde dehydrogenase (acetaldehyde, NADP) (EC 1.2.1.-, 1.2.1.4, 1.2.1.5), encoded by bin2_SPAdes_re_assembly_contigs_fa_9.
- H2O + NADP+ + Propanal → 2 H+ + NADPH + Propionate (n-C3:0) in the cytosol. Aldehyde dehydrogenase (propanal, NADP), encoded by bin2_SPAdes_re_assembly_contigs_fa_9.
- ADP + Propanoyl phosphate ⇌ ATP + Propionate (n-C3:0) in the cytosol. Propionate kinase (EC 2.7.2.15), no gene assigned.
- D-tartrate → H2O + Oxaloacetate in the cytosol. D(-)-tartrate dehydratase (EC 4.2.1.81), encoded by bin2_SPAdes_re_assembly_contigs_fa_51.
- Glycerol 3-phosphate + H2O → Glycerol + Phosphate in the cytosol. Glycerol-3-phosphatase (EC 3.1.3.2, 3.1.3.21), no gene assigned.
- H2O + Melibiose → D-Galactose + D-Glucose in the cytosol. A-galactosidase (melibiose) (EC 3.2.1.22), encoded by bin2_SPAdes_re_assembly_contigs_fa_24.
- Glycolate + Ubiquinone-8 → Glyoxylate + Ubiquinol-8 in the cytosol. Glycolate oxidase, no gene assigned.
- Hydroxypyruvate ⇌ 2-Hydroxy-3-oxopropanoate in the cytosol. Hydroxypyruvate isomerase (EC 5.3.1.22), no gene assigned.
- 2-Hydroxy-3-oxopropanoate + H+ + NADH ⇌ (R)-Glycerate + NAD+ in the cytosol. Tartronate semialdehyde reductase (EC 1.1.1.60), no gene assigned.
- H2O + Lactose → D-Galactose + D-Glucose in the cytosol. B-galactosidase (EC 3.2.1.108, 3.2.1.23), encoded by bin2_SPAdes_re_assembly_contigs_fa_47.
- H2O + L-Lactaldehyde + NAD+ → 2 H+ + L-Lactate + NADH in the cytosol. Lactaldehyde dehydrogenase (EC 1.2.1.22), encoded by bin2_SPAdes_re_assembly_contigs_fa_9.
- D-Mannitol 1-phosphate + NAD+ ⇌ D-Fructose 6-phosphate + H+ + NADH in the cytosol. Mannitol-1-phosphate 5-dehydrogenase (EC 1.1.1.17), no gene assigned.
- 2-Oxobutanoate + CoA → Formate + Propanoyl-CoA in the cytosol. 2-Oxobutanoate formate lyase (EC 2.3.1.54), encoded by bin2_SPAdes_re_assembly_contigs_fa_59.
- Phosphate + Propanoyl-CoA → CoA + Propanoyl phosphate in the cytosol. Phosphate acetyltransferase (EC 2.3.1.222, 2.3.1.8), no gene assigned.
- Alpha-D-Ribose 1-phosphate ⇌ Alpha-D-Ribose 5-phosphate in the cytosol. Phosphopentomutase (EC 5.4.2.2, 5.4.2.7), no gene assigned.
- ATP + D-Ribose → ADP + H+ + Alpha-D-Ribose 5-phosphate in the cytosol. Ribokinase (EC 2.7.1.15), no gene assigned.
- Maltose + Maltotriose → D-Glucose + Maltotetraose in the cytosol. Amylomaltase (maltotriose) (EC 2.4.1.25), no gene assigned.
- Maltose + Maltotetraose → D-Glucose + Maltopentaose in the cytosol. Amylomaltase (maltotetraose) (EC 2.4.1.25), no gene assigned.
- Maltose + Maltopentaose → D-Glucose + Maltohexaose in the cytosol. Amylomaltase (maltopentaose) (EC 2.4.1.25), no gene assigned.
- Maltose + Maltohexaose → D-Glucose + Maltoheptaose in the cytosol. Amylomaltase (maltohexaose) (EC 2.4.1.25), no gene assigned.
- H2O + Maltoheptaose → D-Glucose + Maltohexaose in the cytosol. Maltodextrin glucosidase (maltoheptaose) (EC 3.2.1.20), encoded by bin2_SPAdes_re_assembly_contigs_fa_24.
- H2O + Maltohexaose → D-Glucose + Maltopentaose in the cytosol. Maltodextrin glucosidase (maltohexaose) (EC 3.2.1.20), encoded by bin2_SPAdes_re_assembly_contigs_fa_24.
- H2O + Maltopentaose → D-Glucose + Maltotetraose in the cytosol. Maltodextrin glucosidase (maltopentaose) (EC 3.2.1.20, 3.2.1.74), encoded by bin2_SPAdes_re_assembly_contigs_fa_24.
- H2O + Maltotetraose → D-Glucose + Maltotriose in the cytosol. Maltodextrin glucosidase (maltotetraose), encoded by bin2_SPAdes_re_assembly_contigs_fa_24.
- H2O + Maltotriose → D-Glucose + Maltose in the cytosol. Maltodextrin glucosidase (maltotriose) (EC 3.2.1.20), encoded by bin2_SPAdes_re_assembly_contigs_fa_24.

Subsystem: Alternate Carbon Metabolism